Organism: Mus musculus
Source: Rat Genome Database disease ontology annotations
Evidence codes: ISO sequence orthology

Genes annotated directly (1):
- Aebp1 (AE binding protein 1): ISO from OMIM; ISO from ClinVar PMID:16199547

Disease: Ehlers-Danlos syndrome classic-like 2
An Ehlers-Danlos syndrome that has material basis in homozygous or compound heterozygous mutation in the AEBP1 gene on chromosome 7p13 and that is characterized by severe joint and skin laxity, osteoporosis involving the hips and spine, osteoarthritis, soft redundant skin that can be acrogeria-like, delayed wound healing with abnormal atrophic scarring, and shoulder, hip, knee, and ankle dislocations.
Identifier: DOID:0080732
Synonyms: AEBP1-related condition; AEBP1-related disorders; EDSCLL2
Parent terms: is a autosomal recessive disease; is a Ehlers-Danlos syndrome
